Organism: Oropetium thomaeum
Source: OthomaeumCyc enzyme list, placed on PMN pathways by enzyme name (computationally predicted pathway/genome database)

Steps:
1. S-adenosyl-L-methionine + O-phosphoethanolamine => H+ + S-adenosyl-L-homocysteine + N-methylethanolamine phosphate (EC 2.1.1.103)
   enzyme: phosphoethanolamine N-methyltransferase, encoded by Oropetium_20150105_19873, Oropetium_20150105_03998, Oropetium_20150105_04002, Oropetium_20150105_16198, Oropetium_20150105_11510
2. S-adenosyl-L-methionine + N-methylethanolamine phosphate => H+ + N-dimethylethanolamine phosphate + S-adenosyl-L-homocysteine (EC 2.1.1.103)
   no enzyme is linked to this step in the database
3. H+ + N-dimethylethanolamine phosphate + CTP => CDP-N-dimethylethanolamine + diphosphate (EC 2.7.7)
   no enzyme is linked to this step in the database
4. CDP-N-dimethylethanolamine + a 1,2-diacyl-sn-glycerol => a phosphatidyl-N-dimethylethanolamine + CMP + H+ (EC 2.7.8)
   no enzyme is linked to this step in the database
5. S-adenosyl-L-methionine + a phosphatidyl-N-dimethylethanolamine => a phosphatidylcholine + S-adenosyl-L-homocysteine + H+ (EC 2.1.1.71)
   no enzyme is linked to this step in the database

Genes (5): Oropetium_20150105_19873, Oropetium_20150105_03998, Oropetium_20150105_04002, Oropetium_20150105_16198, Oropetium_20150105_11510

The pathway described above is: phosphatidylcholine biosynthesis IV

Identifier: PWY4FS-4
Pathway class: Phosphatidylcholine Biosynthesis
Evidence in the reference record: experimental
References: PMID 7998981, 16666464, 16666397

Summary (from the reference record of this pathway):
Phosphatidylcholine is one of the major constituents of membrane phospholipids (see superpathway of phospholipid biosynthesis II (plants)). The phosphatidylcholine biosynthetic pathways vary among different organisms. There are at least four alternative routes have been reported in plants. Two additional routes were reported in animals[PMID 438165] and bacteria[PMID 10858449]. 1) The Kennedy pathway (phosphatidylcholine biosynthesis I) depends on choline kinase and on the availability of choline. 2) The second pathway (phosphatidylcholine biosynthesis II) depends on three consecutive N-methylation steps that are carried out on phospho-bases, phosphoethanolamine, phospho-N-methylethanolamine, and phospho-N-dimethylethanolamine. 3) The third pathway (phosphatidylcholine biosynthesis IV) depends on an initial N-methylation with phospho-base phosphoethanolamine, and followed by two downstream N-methylations on phosphatidyl-bases, phosphatidyl-N-methylethanolamine and phosphatidyl-N-dimethylethanolamine. In plants, phosphatidyl-N-methylethanolamine is believed to be derived from CDP-methylethanolamine, whereas in animals, it is a direct methylation product from phosphatidylethanolamine[PMID 438165]. 4) The forth pathway (depicted here) depends on two N-methylations with phospho-base phosphoethanolamine and phospho-N-methylethanolamine, followed by a downstream N-methylation on phosphatidyl-base phosphatidyl-N-dimethylethanolamine. Radio tracer experiments with crude cell extracts suggested such a pathway in carrot[PMID 16666464] and in olive[PMID 7998981].
